Peroxisomal fatty acid beta-oxidation in Fusarium vanettenii 77-13-4

Class: Lipid metabolism. Proteins placed by automatic annotation (unreviewed entries).

Member: acyl-CoA oxidase (EC 1.3.3.6). Genes: NECHADRAFT_62379 (C7YXE8)
  a 2,3-saturated acyl-CoA + O2 = a (2E)-enoyl-CoA + H2O2 [RHEA:38959]
